D-ribose degradation in Fusarium pseudoanthophilum

Class: Carbohydrate metabolism. Proteins placed by automatic annotation (unreviewed entries).

Sub-pathway: D-ribose 5-phosphate from beta-D-ribopyranose
Step 2 of 2: ribokinase (EC 2.7.1.15). Genes: FPANT_4101 (A0A8H5PJD4), FPANT_1313 (A0A8H5PY24)
  D-ribose + ATP = D-ribose 5-phosphate + ADP + H(+) [RHEA:13697]
